A KEGG organism pathway
Organism: Amycolatopsis bartoniae (Prokaryotes > Bacteria > Actinomycetota > Amycolatopsis)
Projected from a reference pathway through KEGG orthologs, so not all of it need apply to this organism.

Reactions:
  Homogentisate => 4-Maleylacetoacetate. Homogentisate + Oxygen <=> 4-Maleylacetoacetate (R02519, EC 1.13.11.5). Catalysed by homogentisate 1,2-dioxygenase: AMYBAR_004730.
  4-Fumarylacetoacetate => Fumarate + Acetoacetate. Acetoacetate + Fumarate <=> 4-Fumarylacetoacetate + H2O (R01364, EC 3.7.1.2). Catalysed by fumarylacetoacetase: fahA (AMYBAR_004728).
  Acrylic acid => Propenoyl-CoA. Acetyl-CoA + Acrylic acid <=> Acetate + Propenoyl-CoA (R05509, EC 2.8.3.12). Catalysed by glutaconate CoA-transferase, subunit A: AMYBAR_003728, AMYBAR_004662, AMYBAR_006021; glutaconate CoA-transferase, subunit B: AMYBAR_003729, AMYBAR_004661, AMYBAR_006020.
  Acrylamide => Acrylic acid. Acrylic acid + Ammonia <=> Acrylamide + H2O (R05551, EC 3.5.1.4). Catalysed by amidase: AMYBAR_001217, AMYBAR_001447, AMYBAR_002138, AMYBAR_003664, AMYBAR_004692, AMYBAR_004930, AMYBAR_006447.
  Styrene => (S)-2-Phenyloxirane. Styrene + FADH2 + Oxygen <=> (S)-2-Phenyloxirane + FAD + H2O (R05488, EC 1.14.14.11). Catalysed by styrene monooxygenase: AMYBAR_006254.
  2-Phenylacetamide => Phenylacetic acid. 2-Phenylacetamide + H2O <=> Phenylacetic acid + Ammonia (R02540, EC 3.5.1.4). Catalysed by amidase: AMYBAR_001217, AMYBAR_001447, AMYBAR_002138, AMYBAR_003664, AMYBAR_004692, AMYBAR_004930, AMYBAR_006447.

The pathway described above: Styrene degradation - Amycolatopsis bartoniae
KEGG pathway abar00643
Class: Metabolism > Xenobiotics biodegradation and metabolism
